L-leucine biosynthesis in Nocardia farcinica IFM 10152

Class: Amino-acid biosynthesis. Proteins placed by automatic annotation (unreviewed entries).

Sub-pathway: L-leucine from 3-methyl-2-oxobutanoate
Step 1 of 4: 2-isopropylmalate synthase (EC 2.3.3.13). Genes: leuA (NFA_3080, Q5Z341)
  3-methyl-2-oxobutanoate + acetyl-CoA + H2O = (2S)-2-isopropylmalate + CoA + H(+) [RHEA:21524]
Step 4 of 4: branched-chain-amino-acid transaminase (EC 2.6.1.42). Genes: NFA_16970 (Q5YZ48)
  L-leucine + 2-oxoglutarate = 4-methyl-2-oxopentanoate + L-glutamate [RHEA:18321]
  L-isoleucine + 2-oxoglutarate = (S)-3-methyl-2-oxopentanoate + L-glutamate [RHEA:24801]
  L-valine + 2-oxoglutarate = 3-methyl-2-oxobutanoate + L-glutamate [RHEA:24813]
